Urea degradation in Mycobacterium decipiens

Class: Nitrogen metabolism. Proteins placed by automatic annotation (unreviewed entries).

Sub-pathway: CO(2) and NH(3) from urea (urease route)
Step 1 of 1: urease (EC 3.5.1.5). Genes: ureA (B8W66_15920, A0A1X2LSM5), ureC (B8W66_15910, A0A1X2LSR2)
  urea + 2 H2O + H(+) = hydrogencarbonate + 2 NH4(+) [RHEA:20557]
